NAD(+) biosynthesis in Eptatretus burgeri

Class: Cofactor biosynthesis. Proteins placed by automatic annotation (unreviewed entries).

Sub-pathway: nicotinamide D-ribonucleotide from 5-phospho-alpha-D-ribose 1-diphosphate and nicotinamide
Step 1 of 1: nicotinamide phosphoribosyltransferase (EC 2.4.2.12). Genes: ENSEBUG00000004908.1 (A0A8C4NP00)
  beta-nicotinamide D-ribonucleotide + diphosphate = 5-phospho-alpha-D-ribose 1-diphosphate + nicotinamide + H(+) [RHEA:16149]

Sub-pathway: quinolinate from L-kynurenine
Step 2 of 3: kynureninase (EC 3.7.1.3). Genes: KYNU (A0A8C4R7M4)
  L-kynurenine + H2O = anthranilate + L-alanine + H(+) [RHEA:16813]
  3-hydroxy-L-kynurenine + H2O = 3-hydroxyanthranilate + L-alanine + H(+) [RHEA:25143]
Step 2 of 3: kynureninase (EC 3.7.1.3). Genes: KYNU (A0A8C4RAZ3)
  3-hydroxy-L-kynurenine + H2O = 3-hydroxyanthranilate + L-alanine + H(+) [RHEA:25143]
  L-kynurenine + H2O = anthranilate + L-alanine + H(+) [RHEA:16813]

Sub-pathway: nicotinate D-ribonucleotide from quinolinate
Step 1 of 1: nicotinate-nucleotide diphosphorylase (carboxylating) (EC 2.4.2.19). Genes: ENSEBUG00000015707.1 (A0A8C4R7S2)
  nicotinate beta-D-ribonucleotide + CO2 + diphosphate = quinolinate + 5-phospho-alpha-D-ribose 1-diphosphate + 2 H(+) [RHEA:12733]

Sub-pathway: deamido-NAD(+) from nicotinate D-ribonucleotide
Step 1 of 1: nicotinate-nucleotide adenylyltransferase (EC 2.7.7.18); nicotinamide-nucleotide adenylyltransferase (EC 2.7.7.1). Genes: ENSEBUG00000006353.1 (A0A8C4Q4S8), ENSEBUG00000011094.1 (A0A8C4QP04)
  nicotinate beta-D-ribonucleotide + ATP + H(+) = deamido-NAD(+) + diphosphate [RHEA:22860]
  beta-nicotinamide D-ribonucleotide + ATP + H(+) = diphosphate + NAD(+) [RHEA:21360]

Sub-pathway: NAD(+) from deamido-NAD(+) (L-Gln route)
Step 1 of 1: NAD(+) synthase (glutamine-hydrolyzing) (EC 6.3.5.1). Genes: ENSEBUG00000003929.1 (A0A8C4PYX8)
  deamido-NAD(+) + L-glutamine + ATP + H2O = L-glutamate + AMP + diphosphate + NAD(+) + H(+) [RHEA:24384]
